Fatty acid degradation - Thalassomonas haliotis
KEGG pathway that00071
Organism: Thalassomonas haliotis (Prokaryotes > Bacteria > other Gammaproteobacteria > Thalassomonas)
Derived from the reference map by orthology, which does not show that the pathway is active here.
Class: Metabolism > Lipid metabolism

[beta-Oxidation (module M00087, complete in this genome)]
(1) Palmitoyl-CoA => trans-Hexadec-2-enoyl-CoA. Palmitoyl-CoA + FAD <=> trans-Hexadec-2-enoyl-CoA + FADH2 (R01279, EC 1.3.8.7, 1.3.8.8, 1.3.99.-). Catalysed by acyl-CoA dehydrogenase: H3N35_16245; long-chain-acyl-CoA dehydrogenase: H3N35_08845; acyl-CoA dehydrogenase: H3N35_17365.
(2) trans-Hexadec-2-enoyl-CoA <=> (S)-3-Hydroxyhexadecanoyl-CoA. (S)-3-Hydroxyhexadecanoyl-CoA <=> trans-Hexadec-2-enoyl-CoA + H2O (R04738, EC 4.2.1.17). Catalysed by 3-hydroxyacyl-CoA dehydrogenase / enoyl-CoA hydratase / 3-hydroxybutyryl-CoA epimerase: fadJ (H3N35_07730), H3N35_08840; 3-hydroxyacyl-CoA dehydrogenase / enoyl-CoA hydratase / 3-hydroxybutyryl-CoA epimerase / enoyl-CoA isomerase: fadB (H3N35_23040).
(3) (S)-3-Hydroxyhexadecanoyl-CoA <=> 3-Oxopalmitoyl-CoA. (S)-3-Hydroxyhexadecanoyl-CoA + NAD+ <=> 3-Oxopalmitoyl-CoA + NADH + H+ (R04737, EC 1.1.1.35). Catalysed by 3-hydroxyacyl-CoA dehydrogenase / enoyl-CoA hydratase / 3-hydroxybutyryl-CoA epimerase: fadJ, H3N35_08840; 3-hydroxyacyl-CoA dehydrogenase / enoyl-CoA hydratase / 3-hydroxybutyryl-CoA epimerase / enoyl-CoA isomerase: fadB.
(4) 3-Oxopalmitoyl-CoA <=> Tetradecanoyl-CoA + Acetyl-CoA. Tetradecanoyl-CoA + Acetyl-CoA <=> CoA + 3-Oxopalmitoyl-CoA (R03991, EC 2.3.1.16). Catalysed by acetyl-CoA acyltransferase: fadI (H3N35_07725), fadA (H3N35_23035).
(5) Tetradecanoyl-CoA => trans-Tetradec-2-enoyl-CoA. Tetradecanoyl-CoA + FAD <=> trans-Tetradec-2-enoyl-CoA + FADH2 (R03990, EC 1.3.8.7, 1.3.8.8, 1.3.99.-). Catalysed by acyl-CoA dehydrogenase: H3N35_16245; long-chain-acyl-CoA dehydrogenase: H3N35_08845; acyl-CoA dehydrogenase: H3N35_17365.
(6) trans-Tetradec-2-enoyl-CoA <=> (S)-3-Hydroxytetradecanoyl-CoA. (S)-3-Hydroxytetradecanoyl-CoA <=> trans-Tetradec-2-enoyl-CoA + H2O (R04740, EC 4.2.1.17). Catalysed by 3-hydroxyacyl-CoA dehydrogenase / enoyl-CoA hydratase / 3-hydroxybutyryl-CoA epimerase: fadJ, H3N35_08840; 3-hydroxyacyl-CoA dehydrogenase / enoyl-CoA hydratase / 3-hydroxybutyryl-CoA epimerase / enoyl-CoA isomerase: fadB.
(7) (S)-3-Hydroxytetradecanoyl-CoA <=> 3-Oxotetradecanoyl-CoA. (S)-3-Hydroxytetradecanoyl-CoA + NAD+ <=> 3-Oxotetradecanoyl-CoA + NADH (R04739, EC 1.1.1.35). Catalysed by 3-hydroxyacyl-CoA dehydrogenase / enoyl-CoA hydratase / 3-hydroxybutyryl-CoA epimerase: fadJ, H3N35_08840; 3-hydroxyacyl-CoA dehydrogenase / enoyl-CoA hydratase / 3-hydroxybutyryl-CoA epimerase / enoyl-CoA isomerase: fadB.
(8) 3-Oxotetradecanoyl-CoA <=> Lauroyl-CoA + Acetyl-CoA. Lauroyl-CoA + Acetyl-CoA <=> CoA + 3-Oxotetradecanoyl-CoA (R03858, EC 2.3.1.16). Catalysed by acetyl-CoA acyltransferase: fadI, fadA.
(9) Lauroyl-CoA => 2-trans-Dodecenoyl-CoA. Lauroyl-CoA + FAD <=> 2-trans-Dodecenoyl-CoA + FADH2 (R03857, EC 1.3.8.7, 1.3.8.8, 1.3.99.-). Catalysed by acyl-CoA dehydrogenase: H3N35_16245; long-chain-acyl-CoA dehydrogenase: H3N35_08845; acyl-CoA dehydrogenase: H3N35_17365.
(10) 2-trans-Dodecenoyl-CoA <=> (S)-3-Hydroxydodecanoyl-CoA. (S)-3-Hydroxydodecanoyl-CoA <=> 2-trans-Dodecenoyl-CoA + H2O (R04170, EC 4.2.1.17). Catalysed by 3-hydroxyacyl-CoA dehydrogenase / enoyl-CoA hydratase / 3-hydroxybutyryl-CoA epimerase: fadJ, H3N35_08840; 3-hydroxyacyl-CoA dehydrogenase / enoyl-CoA hydratase / 3-hydroxybutyryl-CoA epimerase / enoyl-CoA isomerase: fadB.
(11) (S)-3-Hydroxydodecanoyl-CoA <=> 3-Oxododecanoyl-CoA. (S)-3-Hydroxydodecanoyl-CoA + NAD+ <=> 3-Oxododecanoyl-CoA + NADH + H+ (R04741, EC 1.1.1.35). Catalysed by 3-hydroxyacyl-CoA dehydrogenase / enoyl-CoA hydratase / 3-hydroxybutyryl-CoA epimerase: fadJ, H3N35_08840; 3-hydroxyacyl-CoA dehydrogenase / enoyl-CoA hydratase / 3-hydroxybutyryl-CoA epimerase / enoyl-CoA isomerase: fadB.
(12) 3-Oxododecanoyl-CoA <=> Decanoyl-CoA + Acetyl-CoA. Decanoyl-CoA + Acetyl-CoA <=> CoA + 3-Oxododecanoyl-CoA (R04742, EC 2.3.1.16). Catalysed by acetyl-CoA acyltransferase: fadI, fadA.
(13) Decanoyl-CoA => trans-Dec-2-enoyl-CoA. Decanoyl-CoA + FAD <=> trans-Dec-2-enoyl-CoA + FADH2 (R04754, EC 1.3.8.7, 1.3.8.8, 1.3.99.-). Catalysed by acyl-CoA dehydrogenase: H3N35_16245; long-chain-acyl-CoA dehydrogenase: H3N35_08845; acyl-CoA dehydrogenase: H3N35_17365.
(14) trans-Dec-2-enoyl-CoA <=> (S)-Hydroxydecanoyl-CoA. (S)-Hydroxydecanoyl-CoA <=> trans-Dec-2-enoyl-CoA + H2O (R04744, EC 4.2.1.17). Catalysed by 3-hydroxyacyl-CoA dehydrogenase / enoyl-CoA hydratase / 3-hydroxybutyryl-CoA epimerase: fadJ, H3N35_08840; 3-hydroxyacyl-CoA dehydrogenase / enoyl-CoA hydratase / 3-hydroxybutyryl-CoA epimerase / enoyl-CoA isomerase: fadB.
(15) (S)-Hydroxydecanoyl-CoA <=> 3-Oxodecanoyl-CoA. Reaction R04743. No gene is listed for this step.
(16) 3-Oxodecanoyl-CoA <=> Octanoyl-CoA + Acetyl-CoA. Octanoyl-CoA + Acetyl-CoA <=> CoA + 3-Oxodecanoyl-CoA (R03778, EC 2.3.1.16). Catalysed by acetyl-CoA acyltransferase: fadI, fadA.
(17) Octanoyl-CoA => trans-Oct-2-enoyl-CoA. Octanoyl-CoA + FAD <=> trans-Oct-2-enoyl-CoA + FADH2 (R03777, EC 1.3.8.7, 1.3.8.8, 1.3.99.-). Catalysed by acyl-CoA dehydrogenase: H3N35_16245; long-chain-acyl-CoA dehydrogenase: H3N35_08845; acyl-CoA dehydrogenase: H3N35_17365.
(18) trans-Oct-2-enoyl-CoA <=> (S)-3-Hydroxyoctanoyl-CoA. (S)-3-Hydroxyoctanoyl-CoA <=> trans-Oct-2-enoyl-CoA + H2O (R04746, EC 4.2.1.17). Catalysed by 3-hydroxyacyl-CoA dehydrogenase / enoyl-CoA hydratase / 3-hydroxybutyryl-CoA epimerase: fadJ, H3N35_08840; 3-hydroxyacyl-CoA dehydrogenase / enoyl-CoA hydratase / 3-hydroxybutyryl-CoA epimerase / enoyl-CoA isomerase: fadB.
(19) (S)-3-Hydroxyoctanoyl-CoA <=> 3-Oxooctanoyl-CoA. (S)-3-Hydroxyoctanoyl-CoA + NAD+ <=> 3-Oxooctanoyl-CoA + NADH + H+ (R04745, EC 1.1.1.35). Catalysed by 3-hydroxyacyl-CoA dehydrogenase / enoyl-CoA hydratase / 3-hydroxybutyryl-CoA epimerase: fadJ, H3N35_08840; 3-hydroxyacyl-CoA dehydrogenase / enoyl-CoA hydratase / 3-hydroxybutyryl-CoA epimerase / enoyl-CoA isomerase: fadB.
(20) 3-Oxooctanoyl-CoA <=> Hexanoyl-CoA + Acetyl-CoA. Hexanoyl-CoA + Acetyl-CoA <=> CoA + 3-Oxooctanoyl-CoA (R04747, EC 2.3.1.16). Catalysed by acetyl-CoA acyltransferase: fadI, fadA.
(21) Hexanoyl-CoA => trans-Hex-2-enoyl-CoA. Hexanoyl-CoA + FAD <=> trans-Hex-2-enoyl-CoA + FADH2 (R04751, EC 1.3.8.1, 1.3.8.7, 1.3.8.8, 1.3.99.-). Catalysed by butyryl-CoA dehydrogenase: H3N35_04000; acyl-CoA dehydrogenase: H3N35_16245; long-chain-acyl-CoA dehydrogenase: H3N35_08845; acyl-CoA dehydrogenase: H3N35_17365.
(22) trans-Hex-2-enoyl-CoA <=> (S)-Hydroxyhexanoyl-CoA. (S)-Hydroxyhexanoyl-CoA <=> trans-Hex-2-enoyl-CoA + H2O (R04749, EC 4.2.1.17). Catalysed by 3-hydroxyacyl-CoA dehydrogenase / enoyl-CoA hydratase / 3-hydroxybutyryl-CoA epimerase: fadJ, H3N35_08840; 3-hydroxyacyl-CoA dehydrogenase / enoyl-CoA hydratase / 3-hydroxybutyryl-CoA epimerase / enoyl-CoA isomerase: fadB.
(23) (S)-Hydroxyhexanoyl-CoA <=> 3-Oxohexanoyl-CoA. (S)-Hydroxyhexanoyl-CoA + NAD+ <=> 3-Oxohexanoyl-CoA + NADH + H+ (R04748, EC 1.1.1.35). Catalysed by 3-hydroxyacyl-CoA dehydrogenase / enoyl-CoA hydratase / 3-hydroxybutyryl-CoA epimerase: fadJ, H3N35_08840; 3-hydroxyacyl-CoA dehydrogenase / enoyl-CoA hydratase / 3-hydroxybutyryl-CoA epimerase / enoyl-CoA isomerase: fadB.
(24) 3-Oxohexanoyl-CoA <=> Butanoyl-CoA + Acetyl-CoA. Acetyl-CoA + Butanoyl-CoA <=> CoA + 3-Oxohexanoyl-CoA (R01177, EC 2.3.1.16, 2.3.1.9). Catalysed by acetyl-CoA C-acetyltransferase: H3N35_08835, H3N35_16620; acetyl-CoA acyltransferase: fadI, fadA.
(25) Butanoyl-CoA => Crotonoyl-CoA. Butanoyl-CoA + FAD <=> FADH2 + Crotonoyl-CoA (R01175, EC 1.3.8.1, 1.3.8.7, 1.3.99.-). Catalysed by butyryl-CoA dehydrogenase: H3N35_04000; acyl-CoA dehydrogenase: H3N35_16245; acyl-CoA dehydrogenase: H3N35_17365.
(26) Crotonoyl-CoA <=> (S)-3-Hydroxybutanoyl-CoA. (S)-3-Hydroxybutanoyl-CoA <=> Crotonoyl-CoA + H2O (R03026, EC 4.2.1.17). Catalysed by 3-hydroxyacyl-CoA dehydrogenase / enoyl-CoA hydratase / 3-hydroxybutyryl-CoA epimerase: fadJ, H3N35_08840; 3-hydroxyacyl-CoA dehydrogenase / enoyl-CoA hydratase / 3-hydroxybutyryl-CoA epimerase / enoyl-CoA isomerase: fadB.
(27) (S)-3-Hydroxybutanoyl-CoA <=> Acetoacetyl-CoA. (S)-3-Hydroxybutanoyl-CoA + NAD+ <=> Acetoacetyl-CoA + NADH + H+ (R01975, EC 1.1.1.35). Catalysed by 3-hydroxyacyl-CoA dehydrogenase / enoyl-CoA hydratase / 3-hydroxybutyryl-CoA epimerase: fadJ, H3N35_08840; 3-hydroxyacyl-CoA dehydrogenase / enoyl-CoA hydratase / 3-hydroxybutyryl-CoA epimerase / enoyl-CoA isomerase: fadB.
(28) Acetoacetyl-CoA <=> Acetyl-CoA. 2 Acetyl-CoA <=> CoA + Acetoacetyl-CoA (R00238, EC 2.3.1.16, 2.3.1.9). Catalysed by acetyl-CoA C-acetyltransferase: H3N35_08835, H3N35_16620; acetyl-CoA acyltransferase: fadI, fadA.

[Further reactions]
* Hexadecanoic acid <=> Palmitoyl-CoA. ATP + Hexadecanoic acid + CoA <=> AMP + Palmitoyl-CoA + Diphosphate (R01280, EC 6.2.1.3). Catalysed by long-chain-fatty-acid---CoA ligase: H3N35_06865, fadD (H3N35_09615).
* (S)-3-Hydroxybutanoyl-CoA <=> (R)-3-Hydroxybutanoyl-CoA (R03276, EC 5.1.2.3). Catalysed by 3-hydroxyacyl-CoA dehydrogenase / enoyl-CoA hydratase / 3-hydroxybutyryl-CoA epimerase: fadJ, H3N35_08840; 3-hydroxyacyl-CoA dehydrogenase / enoyl-CoA hydratase / 3-hydroxybutyryl-CoA epimerase / enoyl-CoA isomerase: fadB.
* Glutaryl-CoA => Crotonoyl-CoA. Glutaryl-CoA + FAD <=> FADH2 + Crotonoyl-CoA + CO2 (R02487, EC 1.3.8.6). Catalysed by glutaryl-CoA dehydrogenase: H3N35_24105.
* cis,cis-3,6-Dodecadienoyl-CoA <=> trans,cis-Lauro-2,6-dienoyl-CoA (R04756, EC 5.3.3.8). Catalysed by 3-hydroxyacyl-CoA dehydrogenase / enoyl-CoA hydratase / 3-hydroxybutyryl-CoA epimerase / enoyl-CoA isomerase: fadB.

[Compounds on the reference map, across all species]
CoA; Acetyl-CoA; Aldehyde; Butanoyl-CoA; Palmitoyl-CoA; Fatty acid; Primary alcohol; Acyl-carrier protein; Hexadecanoic acid; Acetoacetyl-CoA; Reduced rubredoxin; Oxidized rubredoxin; Glutarate; Hexadecanal; Glutaryl-CoA; Long-chain fatty acid; 1-Hexadecanol; Crotonoyl-CoA; (S)-3-Hydroxybutanoyl-CoA; Alkane; Lauroyl-CoA; Octanoyl-CoA; Tetradecanoyl-CoA; L-Palmitoylcarnitine; 2-trans-Dodecenoyl-CoA; omega-Hydroxy fatty acid; (R)-3-Hydroxybutanoyl-CoA; alpha-Hydroxy fatty acid; (S)-3-Hydroxyhexadecanoyl-CoA; 3-Oxopalmitoyl-CoA; (S)-3-Hydroxytetradecanoyl-CoA; 3-Oxotetradecanoyl-CoA; (S)-3-Hydroxydodecanoyl-CoA; 3-Oxododecanoyl-CoA; (S)-Hydroxydecanoyl-CoA; 3-Oxodecanoyl-CoA; (S)-3-Hydroxyoctanoyl-CoA; 3-Oxooctanoyl-CoA; (S)-Hydroxyhexanoyl-CoA; 3-Oxohexanoyl-CoA; Hexanoyl-CoA; trans-Hex-2-enoyl-CoA; trans-Hexadec-2-enoyl-CoA; trans-Tetradec-2-enoyl-CoA; Decanoyl-CoA; trans-Dec-2-enoyl-CoA; trans-Oct-2-enoyl-CoA; trans,cis-Lauro-2,6-dienoyl-CoA; cis,cis-3,6-Dodecadienoyl-CoA; Long-chain acyl-[acyl-carrier protein]

[Modules complete in this genome]
* beta-Oxidation, acyl-CoA synthesis (M00086)
* beta-Oxidation (M00087)

[Related pathways]
* Citrate cycle (TCA cycle); Fatty acid biosynthesis; Glycerolipid metabolism; Glyoxylate and dicarboxylate metabolism; Butanoate metabolism
